EMBL GEMs Flavobacterium succinicans LMG 10402: Tyrosine, Tryptophan, and Phenylalanine Metabolism
Organism: Flavobacterium succinicans LMG 10402
21 reactions and 17 genes.
The model file names no subsystems; reactions are grouped by the subsystem or pathway that their identifiers have in BiGG, VMH, KEGG or MetaCyc, so a group may be only a fragment of its pathway.

1. 3-deoxy-D-arabino-heptulosonate 7-phosphate synthetase, EC 2.5.1.54
   D-Erythrose 4-phosphate + H2O + Phosphoenolpyruvate → 2-Dehydro-3-deoxy-D-arabino-heptonate 7-phosphate + Phosphate  (cytosol)
   Genes: WP_024981962.1

2. 3-dehydroquinate synthase, EC 4.2.3.4
   2-Dehydro-3-deoxy-D-arabino-heptonate 7-phosphate → 3-Dehydroquinate + Phosphate  (cytosol)
   Genes: WP_024981778.1

3. 3-dehydroquinate dehydratase, irreversible, EC 4.2.1.10
   3-Dehydroquinate → 3-Dehydroshikimate + H2O  (cytosol)
   Genes: WP_024981340.1

4. Shikimate dehydrogenase, EC 1.1.1.282
   3-Dehydroshikimate + H+ + NADPH ⇌ NADP+ + Shikimate  (cytosol)
   Genes: WP_024980993.1

5. Shikimate kinase, EC 2.7.1.71
   ATP + Shikimate → ADP + H+ + Shikimate 5-phosphate  (cytosol)
   Genes: WP_024982445.1

6. 3-phosphoshikimate 1-carboxyvinyltransferase, EC 2.5.1.19
   Phosphoenolpyruvate + Shikimate 5-phosphate ⇌ 5-O-(1-Carboxyvinyl)-3-phosphoshikimate + Phosphate  (cytosol)
   Genes: WP_024981969.1

7. Chorismate synthase, EC 4.2.3.5
   5-O-(1-Carboxyvinyl)-3-phosphoshikimate → Chorismate + Phosphate  (cytosol)
   Genes: WP_024981842.1

8. Anthranilate synthase, EC 4.1.3.27
   Chorismate + L-Glutamine → Anthranilate + L-Glutamate + H+ + Pyruvate  (cytosol)
   Genes: WP_024980927.1 or WP_024980929.1 or (WP_024980927.1 and WP_024980929.1)

9. Anthranilate phosphoribosyltransferase, EC 2.4.2.18
   Anthranilate + 5-Phospho-alpha-D-ribose 1-diphosphate → Diphosphate + N-(5-Phospho-D-ribosyl)anthranilate  (cytosol)
   Genes: WP_024980927.1 or WP_024980929.1 or WP_024980930.1

10. Phosphoribosylanthranilate isomerase (irreversible), EC 5.3.1.24
   N-(5-Phospho-D-ribosyl)anthranilate → 1-(2-Carboxyphenylamino)-1-deoxy-D-ribulose 5-phosphate  (cytosol)

11. Indole-3-glycerol-phosphate synthase, EC 4.1.1.48
   1-(2-Carboxyphenylamino)-1-deoxy-D-ribulose 5-phosphate + H+ → C'-(3-Indolyl)-glycerol 3-phosphate + CO2 + H2O  (cytosol)
   Genes: WP_024980932.1

12. Tryptophan synthase (indoleglycerol phosphate), EC 4.2.1.20
   C'-(3-Indolyl)-glycerol 3-phosphate + L-Serine → Glyceraldehyde 3-phosphate + H2O + L-Tryptophan  (cytosol)
   Genes: WP_024980935.1 or (WP_024980935.1 and WP_074917614.1)

13. Tryptophan synthase (indoleglycerol phosphate), EC 4.2.1.20
   C'-(3-Indolyl)-glycerol 3-phosphate → Glyceraldehyde 3-phosphate + Indole  (cytosol)
   Genes: WP_024980935.1

14. Tryptophan synthase (indole), EC 4.2.1.20
   Indole + L-Serine → H2O + L-Tryptophan  (cytosol)
   Genes: WP_074917614.1

15. Phenylalanine transaminase, EC 2.6.1.9
   2-Oxoglutarate + L-Phenylalanine ⇌ L-Glutamate + Phenylpyruvate  (cytosol)
   Genes: WP_024981404.1 or WP_024981960.1

16. Tyrosine transaminase, EC 2.6.1.1, 2.6.1.5, 2.6.1.57
   2-Oxoglutarate + L-Tyrosine ⇌ 3-(4-Hydroxyphenyl)pyruvate + L-Glutamate  (cytosol)
   Genes: WP_024981404.1 or WP_024981960.1

17. Chorismate mutase, EC 5.4.99.5
   Chorismate → Prephenate  (cytosol)
   Genes: WP_024981959.1 or WP_024981962.1

18. Prephenate dehydrogenase, EC 1.3.1.12
   NAD+ + Prephenate → 3-(4-Hydroxyphenyl)pyruvate + CO2 + NADH  (cytosol)
   Genes: WP_024981961.1

19. Prephenate dehydratase, EC 4.2.1.91
   H+ + Prephenate → CO2 + H2O + Phenylpyruvate  (cytosol)
   Genes: WP_024981959.1

20. Indole 3 pyruvate decarboxylase, EC 4.1.1.74
   H+ + Indolepyruvate ⇌ CO2 + Indole 3 acetaldehyde  (cytosol)

21. Indolepyruvate ferredoxin oxidoreductase
   CoA + Indolepyruvate + Ferredoxin (oxidized form 4:2) ⇌ CO2 + H+ + Ferredoxin (reduced form 4:2) + S-2-(indol-3-yl)acetyl-CoA  (cytosol)